MapMan bin: Chromatin organisation > post-translational histone modification > histone lysine methylation > JmjC group histone demethylase activities > histone demethylase (PKDM8)
Species: Coffea canephora
Database: MapMan bin assignment (PLAZA 5.0)
Identifier: 12.3.3.8.5
Parent bin: Chromatin organisation > post-translational histone modification > histone lysine methylation > JmjC group histone demethylase activities

Genes assigned to this bin (2):
- Cc02_g00230
- Cc08_g03300
